Path2Models BMID000000141089: D-Glutamine and D-glutamate metabolism
Organism: Pyrobaculum neutrophilum (strain DSM 2338 / JCM 9278 / V24Sta)
3 reactions and 5 genes.
The model assigns no subsystems; reactions are grouped by the KEGG pathway of their KEGG reaction, so a group may be only a fragment of its pathway. Arrows are two-way because the pipeline did not curate directions.

1. L-Glutamine amidohydrolase (MNXR32746_i), EC 1.4.1.13, 1.4.7.1, 3.5.1.2, 3.5.1.38, 4.3.3.6, 6.3.5.4, 6.3.5.5
   H2O + L-glutamine zwitterion <-> NH4(+) + L-glutamate  (intracellular)
   Genes: TNEU_RS02270

2. L-glutamate:NAD+ oxidoreductase (deaminating) (MNXR32818_i), EC 1.4.1.2, 1.4.1.3, 1.4.1.4
   H2O + NAD(+) + L-glutamate <-> H(+) + NADH(2-) + NH4(+) + 2-oxoglutarate  (intracellular)
   Genes: TNEU_RS06560 or TNEU_RS04060 or TNEU_RS07115 or TNEU_RS08740

3. L-Glutamate:NADP+ oxidoreductase (deaminating) (MNXR33333_i), EC 1.4.1.13, 1.4.1.2, 1.4.1.3, 1.4.1.4
   H2O + NADP(+) + L-glutamate <-> H(+) + NH4(+) + 2-oxoglutarate + NADPH  (intracellular)
   Genes: TNEU_RS06560 or TNEU_RS04060 or TNEU_RS07115 or TNEU_RS08740